Zeatin biosynthesis - Cynara cardunculus var. scolymus (artichoke)
KEGG pathway ccav00908
Organism: Cynara cardunculus var. scolymus (artichoke) (Eukaryotes > Plants > Eudicots > Daisy family)
The steps and any description are KEGG's general ones. This genome's genes are matched to them by orthology.
Class: Metabolism > Metabolism of terpenoids and polyketides

## Reactions
Dimethylallyl diphosphate + tRNA => tRNA containing 6-isopentenyladenosine. Dimethylallyl diphosphate + tRNA adenine <=> Diphosphate + tRNA containing 6-isopentenyladenosine (R01122, EC 2.5.1.75). Catalysed by tRNA dimethylallyltransferase: 112501040, 112519842.
UDP-glucose + cis-Zeatin => O-beta-D-Glucopyranosyl-cis-zeatin + UDP. UDP-glucose + cis-Zeatin <=> UDP + O-beta-D-Glucopyranosyl-cis-zeatin (R07260, EC 2.4.1.215). Catalysed by cis-zeatin O-glucosyltransferase: 112503455, 112503456, 112508189, 112508195, 112503633, 112513513, 112519865, 112520239, 112518335, 112524745, 112517608, 112513392, 112513140, 112517693.
Dimethylallyl diphosphate + AMP => N6-(delta2-Isopentenyl)-adenosine 5'-monophosphate. Dimethylallyl diphosphate + AMP <=> Diphosphate + N6-(delta2-Isopentenyl)-adenosine 5'-monophosphate (R04038, EC 2.5.1.27). Catalysed by adenylate dimethylallyltransferase (cytokinin synthase): 112508072, 112499869, 112513680, 112528453, 112522373, 112528669, 112517814.
N6-(delta2-Isopentenyl)-adenosine 5'-monophosphate => trans-Zeatin riboside monophosphate. N6-(delta2-Isopentenyl)-adenosine 5'-monophosphate + [Reduced NADPH---hemoprotein reductase] + Oxygen <=> trans-Zeatin riboside monophosphate + [Oxidized NADPH---hemoprotein reductase] + H2O (R08055). Catalysed by cytokinin trans-hydroxylase: 112513452.
Dihydrozeatin + UDP-glucose => UDP + Dihydrozeatin-O-glucoside. Dihydrozeatin + UDP-glucose <=> Dihydrozeatin-O-glucoside + UDP (R08076, EC 2.4.1.-). Catalysed by UDP-glucosyltransferase 73C: 112521972, 112521128, 112520172, 112520173, 112519821, 112519381, 112519382, 112520316, 112520318, 112519443, 112519444, 112521527, 112520716, 112521409, 112521410.
N6-(Delta2-Isopentenyl)-adenine => 3-Methyl-2-butenal + Adenine. N6-(Delta2-Isopentenyl)-adenine + H2O + Acceptor <=> Adenine + 3-Methyl-2-butenal + Reduced acceptor (R05708, EC 1.5.99.12). Catalysed by cytokinin dehydrogenase: LOC112501207 (112501207), LOC112500839 (112500839), LOC112511556 (112511556), LOC112516771 (112516771), LOC112513307 (112513307), LOC112514498 (112514498).
Dimethylallyl diphosphate + ATP => Isopentenyladenosine-5'-triphosphate. Dimethylallyl diphosphate + ATP <=> Isopentenyladenosine-5'-triphosphate + Diphosphate (R08051, EC 2.5.1.112). Catalysed by adenylate dimethylallyltransferase (cytokinin synthase): 112508072, 112499869, 112513680, 112528453, 112522373, 112528669, 112517814.
Isopentenyladenosine-5'-triphosphate => trans-Zeatin riboside triphosphate. Isopentenyladenosine-5'-triphosphate + [Reduced NADPH---hemoprotein reductase] + Oxygen <=> trans-Zeatin riboside triphosphate + [Oxidized NADPH---hemoprotein reductase] + H2O (R08053). Catalysed by cytokinin trans-hydroxylase: 112513452.
Isopentenyladenosine-5'-diphosphate => trans-Zeatin riboside diphosphate. Isopentenyladenosine-5'-diphosphate + [Reduced NADPH---hemoprotein reductase] + Oxygen <=> trans-Zeatin riboside diphosphate + [Oxidized NADPH---hemoprotein reductase] + H2O (R08054). Catalysed by cytokinin trans-hydroxylase: 112513452.
Dimethylallyl diphosphate + ADP => Isopentenyladenosine-5'-diphosphate. Dimethylallyl diphosphate + ADP <=> Isopentenyladenosine-5'-diphosphate + Diphosphate (R08052, EC 2.5.1.112). Catalysed by adenylate dimethylallyltransferase (cytokinin synthase): 112508072, 112499869, 112513680, 112528453, 112522373, 112528669, 112517814.
